Organism: Flavobacterium degerlachei. Proteins placed by automatic annotation (unreviewed entries).

Other members. Genes: SAMN05444338_101279 (A0A1H2QW96)

Pathway: UDP-alpha-D-xylose biosynthesis (nucleotide-sugar biosynthesis) in Flavobacterium degerlachei.
